L-valine degradation in Chelonoidis abingdonii

Class: Amino-acid degradation. Proteins placed by automatic annotation (unreviewed entries).

Member: 3-hydroxyisobutyrate dehydrogenase (EC 1.1.1.31). Genes: HIBADH (A0A8C0J3N8)
  3-hydroxy-2-methylpropanoate + NAD(+) = 2-methyl-3-oxopropanoate + NADH + H(+) [RHEA:17681]
Member: 3-hydroxyisobutyryl-CoA hydrolase (EC 3.1.2.4). Genes: HIBCH (A0A8C0GT74)
  3-hydroxy-2-methylpropanoyl-CoA + H2O = 3-hydroxy-2-methylpropanoate + CoA + H(+) [RHEA:20888]
